EMBL GEMs Dietzia maris DSM 43672: Tyrosine, Tryptophan, and Phenylalanine Metabolism
Organism: Dietzia maris DSM 43672
19 reactions and 17 genes.
The model file names no subsystems; reactions are grouped by the subsystem or pathway that their identifiers have in BiGG, VMH, KEGG or MetaCyc, so a group may be only a fragment of its pathway.

1. 3-deoxy-D-arabino-heptulosonate 7-phosphate synthetase (DDPA), EC 2.5.1.54
   D-Erythrose 4-phosphate + H2O + Phosphoenolpyruvate → 2-Dehydro-3-deoxy-D-arabino-heptonate 7-phosphate + Phosphate  (cytosol)
   Genes: WP_061913766.1 or WP_061917756.1

2. 3-dehydroquinate synthase (DHQS), EC 4.2.3.4
   2-Dehydro-3-deoxy-D-arabino-heptonate 7-phosphate → 3-Dehydroquinate + Phosphate  (cytosol)
   Genes: WP_061914831.1

3. 3-dehydroquinate dehydratase, irreversible (DHQTi), EC 4.2.1.10
   3-Dehydroquinate → 3-Dehydroshikimate + H2O  (cytosol)
   Genes: WP_061228560.1

4. Shikimate dehydrogenase (SHK3Dr), EC 1.1.1.282
   3-Dehydroshikimate + H+ + NADPH ⇌ NADP+ + Shikimate  (cytosol)
   Genes: WP_061914759.1

5. Shikimate kinase (SHKK), EC 2.7.1.71
   ATP + Shikimate → ADP + H+ + Shikimate 5-phosphate  (cytosol)
   Genes: WP_007631952.1

6. 3-phosphoshikimate 1-carboxyvinyltransferase (PSCVT), EC 2.5.1.19
   Phosphoenolpyruvate + Shikimate 5-phosphate ⇌ 5-O-(1-Carboxyvinyl)-3-phosphoshikimate + Phosphate  (cytosol)
   Genes: WP_061228037.1

7. Chorismate synthase (CHORS), EC 4.2.3.5
   5-O-(1-Carboxyvinyl)-3-phosphoshikimate → Chorismate + Phosphate  (cytosol)
   Genes: WP_061914761.1

8. Anthranilate synthase (ANS), EC 4.1.3.27
   Chorismate + L-Glutamine → Anthranilate + L-Glutamate + H+ + Pyruvate  (cytosol)
   Genes: WP_061228789.1

9. Anthranilate phosphoribosyltransferase (ANPRT), EC 2.4.2.18
   Anthranilate + 5-Phospho-alpha-D-ribose 1-diphosphate → Diphosphate + N-(5-Phospho-D-ribosyl)anthranilate  (cytosol)
   Genes: WP_061228907.1

10. Phosphoribosylanthranilate isomerase (irreversible) (PRAIi), EC 5.3.1.24
   N-(5-Phospho-D-ribosyl)anthranilate → 1-(2-Carboxyphenylamino)-1-deoxy-D-ribulose 5-phosphate  (cytosol)
   Genes: WP_007632011.1

11. Indole-3-glycerol-phosphate synthase (IGPS), EC 4.1.1.48
   1-(2-Carboxyphenylamino)-1-deoxy-D-ribulose 5-phosphate + H+ → C'-(3-Indolyl)-glycerol 3-phosphate + CO2 + H2O  (cytosol)
   Genes: WP_061228787.1

12. Tryptophan synthase (indoleglycerol phosphate) (TRPS1), EC 4.2.1.20
   C'-(3-Indolyl)-glycerol 3-phosphate + L-Serine → Glyceraldehyde 3-phosphate + H2O + L-Tryptophan  (cytosol)
   Genes: WP_061228809.1 and WP_061915612.1

13. Tryptophan synthase (indoleglycerol phosphate) (TRPS3), EC 4.2.1.20
   C'-(3-Indolyl)-glycerol 3-phosphate → Glyceraldehyde 3-phosphate + Indole  (cytosol)
   Genes: WP_061228809.1 and WP_061915612.1

14. Tryptophan synthase (indole) (TRPS2), EC 4.2.1.20
   Indole + L-Serine → H2O + L-Tryptophan  (cytosol)
   Genes: WP_063935450.1 or (WP_061228809.1 and WP_061915612.1)

15. Tyrosine transaminase (TYRTA), EC 2.6.1.1, 2.6.1.5, 2.6.1.57
   2-Oxoglutarate + L-Tyrosine ⇌ 3-(4-Hydroxyphenyl)pyruvate + L-Glutamate  (cytosol)

16. Chorismate mutase (CHORM), EC 5.4.99.5
   Chorismate → Prephenate  (cytosol)

17. Prephenate dehydrogenase (PPND), EC 1.3.1.12
   NAD+ + Prephenate → 3-(4-Hydroxyphenyl)pyruvate + CO2 + NADH  (cytosol)
   Genes: WP_061229926.1

18. Prephenate dehydratase (PPNDH), EC 4.2.1.91
   H+ + Prephenate → CO2 + H2O + Phenylpyruvate  (cytosol)
   Genes: WP_061227865.1

19. Indolepyruvate ferredoxin oxidoreductase (phenylpyvurate) (IOR2b)
   CoA + Phenylpyruvate + Ferredoxin (oxidized form 4:2) ⇌ CO2 + H+ + Phenylacetyl-CoA + Ferredoxin (reduced form 4:2)  (cytosol)